Organism: Methanothermobacter defluvii. Proteins placed by automatic annotation (unreviewed entries).

Sub-pathway: L-seryl-tRNA(Sec) from L-serine and tRNA(Sec)
Step 1 of 1: serine--tRNA ligase (EC 6.1.1.11). Genes: serS (C7452_0258, A0A371NCK5)
  tRNA(Sec) + L-serine + ATP = L-seryl-tRNA(Sec) + AMP + diphosphate + H(+) [RHEA:42580]
  tRNA(Ser) + L-serine + ATP = L-seryl-tRNA(Ser) + AMP + diphosphate + H(+) [RHEA:12292]

Pathway: selenocysteinyl-tRNA(Sec) biosynthesis (aminoacyl-trna biosynthesis) in Methanothermobacter defluvii.
